3,4-dihydroxybenzoate biosynthesis in Aspergillus piperis CBS 112811

Class: Aromatic compound metabolism. Proteins placed by automatic annotation (unreviewed entries).

Sub-pathway: 3,4-dihydroxybenzoate from 3-dehydroquinate
Step 1 of 2: 3-dehydroquinate dehydratase (EC 4.2.1.10). Genes: qutE (BO85DRAFT_187618, A0A8G1R9S9)
  3-dehydroquinate = 3-dehydroshikimate + H2O [RHEA:21096]
